One subsystem of AGORA2 Bacteroides stercoris ERR1203945, a genome-scale metabolic model of Bacteroides stercoris ERR1203945, version 2.01: 7 reactions and 7 genes.

reaction | equation | compartment | EC | gene rule | PMID
4-amino-5-hydroxymethyl-2-methylpyrimidine synthetase | 5-amino-1-(5-phospho-D-ribosyl)imidazole + H2O → 4-Amino-5-hydroxymethyl-2-methylpyrimidine + glycolaldehyde + 0.5 O2 + phosphate | cytosol | - | ERR1203945.contigs.RAST.CDS.2759 | -
hydroxymethylpyrimidine kinase (ATP) | 4-Amino-5-hydroxymethyl-2-methylpyrimidine + ATP → 4-Amino-2-methyl-5-phosphomethylpyrimidine + ADP + H+ | cytosol | 2.7.1.49 | ERR1203945.contigs.RAST.CDS.2755 | -
phosphomethylpyrimidine kinase | 4-Amino-2-methyl-5-phosphomethylpyrimidine + ATP → 2-Methyl-4-amino-5-hydroxymethylpyrimidine diphosphate + ADP | cytosol | 2.7.4.7 | ERR1203945.contigs.RAST.CDS.2755 | -
thiamine-phosphate diphosphorylase | 2-Methyl-4-amino-5-hydroxymethylpyrimidine diphosphate + 4-Methyl-5-(2-phosphoethyl)-thiazole + H+ → Diphosphate + Thiamin monophosphate | cytosol | 2.5.1.3 | ERR1203945.contigs.RAST.CDS.2761 | -
thiamine-phosphate kinase | ATP + Thiamin monophosphate → ADP + Thiamine diphosphate | cytosol | 2.7.4.16 | ERR1203945.contigs.RAST.CDS.2397 | -
4-amino-2-methyl-5-phosphomethylpyrimidine synthetase | 5-amino-1-(5-phospho-D-ribosyl)imidazole + H2O + NAD+ → 4-Amino-2-methyl-5-phosphomethylpyrimidine + 2 Formate + 3 H+ + NADH | cytosol | - | - | -
thiazole phosphate synthesis | ATP + L-cysteine + 1-deoxy-D-xylulose 5-phosphate + L-tyrosine → 4-Hydroxy-benzyl alcohol + 4-Methyl-5-(2-phosphoethyl)-thiazole + L-alanine + AMP + CO2 + H2O + H+ + Diphosphate | cytosol | - | unknown genes and ERR1203945.contigs.RAST.CDS.2757 and ERR1203945.contigs.RAST.CDS.2762 and ERR1203945.contigs.RAST.CDS.2760 and unknown gene | -

Subsystem: Thiamine metabolism